MapMan bin: Protein homeostasis > ubiquitin-proteasome system > 26S proteasome > 20S core particle
Species: Magnolia biondii
Database: MapMan bin assignment (PLAZA 5.0)
Identifier: 19.2.5.1
Parent bin: Protein homeostasis > ubiquitin-proteasome system > 26S proteasome
Child terms with annotated genes: Protein homeostasis > ubiquitin-proteasome system > 26S proteasome > 20S core particle > alpha-type components (8); Protein homeostasis > ubiquitin-proteasome system > 26S proteasome > 20S core particle > beta-type components (13)

Protein homeostasis > ubiquitin-proteasome system > 26S proteasome > 20S core particle > alpha-type components (8):
- MBI02_g01127_MAGBIO
- MBI06_g27515_MAGBIO
- MBI09_g13308_MAGBIO
- MBI10_g06733_MAGBIO
- MBI11_g31350_MAGBIO
- MBI13_g00707_MAGBIO
- MBI13_g30271_MAGBIO
- MBI15_g10641_MAGBIO

Protein homeostasis > ubiquitin-proteasome system > 26S proteasome > 20S core particle > beta-type components (13):
- MBI01_g46397_MAGBIO
- MBI03_g26652_MAGBIO
- MBI04_g08407_MAGBIO
- MBI04_g20866_MAGBIO
- MBI04_g35277_MAGBIO
- MBI06_g00929_MAGBIO
- MBI06_g33527_MAGBIO
- MBI12_g01754_MAGBIO
- MBI12_g10756_MAGBIO
- MBI12_g10757_MAGBIO
- MBI13_g34299_MAGBIO
- MBI18_g06041_MAGBIO
- MBI19_g24072_MAGBIO
